Phosphatidylethanolamine biosynthesis in Gelatoporia subvermispora B

Class: Phospholipid metabolism. Proteins placed by automatic annotation (unreviewed entries).

Sub-pathway: phosphatidylethanolamine from CDP-diacylglycerol
Step 2 of 2: phosphatidylserine decarboxylase (EC 4.1.1.65). Genes: PSD2 (CERSUDRAFT_119743, M2QZW2), PSD1 (CERSUDRAFT_110048, M2RAP4)
  a 1,2-diacyl-sn-glycero-3-phospho-L-serine + H(+) = a 1,2-diacyl-sn-glycero-3-phosphoethanolamine + CO2 [RHEA:20828]

Not placed at a step:
Other members. Genes: CERSUDRAFT_118332 (M2R3V7)
